A KEGG organism pathway
Organism: Streptosporangium roseum (Prokaryotes > Bacteria > Actinomycetota > Streptosporangium)
Derived from the reference map by orthology, which does not show that the pathway is active here.

Genes:
Sros_8650: 5-formyltetrahydrofolate cyclo-ligase [K01934; EC 6.3.3.2]
Sros_4921: Dihydrofolate reductase [K00287; EC 1.5.1.3]
Sros_1661: Glycine hydroxymethyltransferase [K00600; EC 2.1.2.1]
Sros_3925: Glycine hydroxymethyltransferase [K00600; EC 2.1.2.1]
Sros_6691: Glycine hydroxymethyltransferase [K00600; EC 2.1.2.1]
Sros_4922: Thymidylate synthase [K00560; EC 2.1.1.45]
Sros_2740: homocysteine methyltransferase [K00547; EC 2.1.1.10]
Sros_2137: methionine synthase [K00548; EC 2.1.1.13]
Sros_5917: methionine synthase [K00548; EC 2.1.1.13]

Name of this pathway: Folate transport and metabolism - Streptosporangium roseum
KEGG pathway sro04981
Class: Organismal Systems > Digestive system
